Methionine biosynthesis in Gluconobacter oxydans DSM 3504

Genome GCF_000583855.1 (Alphaproteobacteria); 7 of 10 orthologous groups present.

- ThrA, Homoserine dehydrogenase (COG0460; EC 1.1.1.3): GLS_RS08300 (WP_041111868.1, 429 aa)
- MetC, Cystathionine gamma-synthase (COG0626; EC 2.5.1.48): GLS_RS00335 (WP_041110473.1, 403 aa), GLS_RS09025 (WP_193363806.1, 397 aa)
- MET2, Homoserine O-acetyltransferase (COG2021; EC 2.3.1.31): GLS_RS01150 (WP_041110672.1, 396 aa)
- MetE, Methionine synthase II (cobalamin-independent) (COG0620; EC 2.1.1.14): GLS_RS11940 (WP_041112387.1, 342 aa)
- MetH1, Methionine synthase I (cobalamin-dependent), methyltransferase domain (COG0646; EC 2.1.1.13): GLS_RS11065 (WP_041112261.1, 1168 aa)
- MetH2, Methionine synthase I, cobalamin-binding domain (COG1410; EC 2.1.1.13): GLS_RS11065 (WP_041112261.1, 1168 aa)
- MetK, S-adenosylmethionine synthetase (COG0192; EC 2.5.1.6): GLS_RS04780 (WP_041111419.1, 394 aa)
Not found in this genome: MetA (COG1897), MET17 (COG2873), MetK2 (COG1812)
